Organism: Elaeis guineensis
Source: MapMan bin assignment (PLAZA 5.0)

Component CHLD (1):
p5.00_sc00086_p0040

Component CHLH (1):
p5.00_sc00032_p0020

Component CHLI (2):
p5.00_sc00001_p0257, p5.00_sc00050_p0024

Accessory component GUN4 (1):
p5.00_sc00006_p0102

MapMan bin: Coenzyme metabolism > chlorophyll metabolism > chlorophyll biosynthesis > magnesium-chelatase complex
Identifier: 7.13.1.1
Parent bin: Coenzyme metabolism > chlorophyll metabolism > chlorophyll biosynthesis
Child terms with annotated genes: Coenzyme metabolism > chlorophyll metabolism > chlorophyll biosynthesis > magnesium-chelatase complex > component CHLD (1); Coenzyme metabolism > chlorophyll metabolism > chlorophyll biosynthesis > magnesium-chelatase complex > component CHLH (1); Coenzyme metabolism > chlorophyll metabolism > chlorophyll biosynthesis > magnesium-chelatase complex > component CHLI (2); Coenzyme metabolism > chlorophyll metabolism > chlorophyll biosynthesis > magnesium-chelatase complex > accessory component GUN4 (1)
